# Sphingolipid metabolism - Phytohabitans suffuscus
KEGG pathway psuu00600
Organism: Phytohabitans suffuscus (Prokaryotes > Bacteria > Actinomycetota > Phytohabitans)
Projected from a reference pathway through KEGG orthologs, so not all of it need apply to this organism.
Class: Metabolism > Lipid metabolism

Reactions
Sphingosine 1-phosphate => Ethanolamine phosphate. Sphingosine 1-phosphate <=> Ethanolamine phosphate + Hexadecenal (R06516, EC 4.1.2.27). Catalysed by sphinganine-1-phosphate aldolase: Psuf_039840.
Sphinganine 1-phosphate => Ethanolamine phosphate. Sphinganine 1-phosphate <=> Ethanolamine phosphate + Hexadecanal (R02464, EC 4.1.2.27). Catalysed by sphinganine-1-phosphate aldolase: Psuf_039840.
Digalactosylceramide => Galactosylceramide. Digalactosylceramide + H2O <=> Galactosylceramide + D-Galactose (R04019, EC 3.2.1.22). Catalysed by alpha-galactosidase: galA_1 (Psuf_075840), galA_2 (Psuf_078950), Psuf_080560, Psuf_000080.
Glucosylceramide => N-Acylsphingosine. Glucosylceramide + H2O <=> D-Glucose + N-Acylsphingosine (R01498, EC 3.2.1.45). Catalysed by glucosylceramidase: srfJ (Psuf_055980).
Lactosylceramide => Glucosylceramide. Lactosylceramide + H2O <=> Glucosylceramide + D-Galactose (R03355, EC 3.2.1.23). Catalysed by beta-galactosidase: lacZ (Psuf_075570).
Gangliotriaosylceramide-II3 sulfate => Lactosylceramide sulfate. Gangliotriaosylceramide-II3 sulfate + H2O <=> Lactosylceramide sulfate + N-Acetyl-D-galactosamine (R12963, EC 3.2.1.52). Catalysed by hexosaminidase: nagZ (Psuf_057130).
Globoside => alpha-D-Galactosyl-(1->4)-beta-D-galactosyl-(1->4)-beta-D-glucosyl-(1<->1)-ceramide. alpha-D-Galactosyl-(1->4)-beta-D-galactosyl-(1->4)-beta-D-glucosyl-(1<->1)-ceramide + N-Acetyl-D-galactosamine <=> Globoside + H2O (R04184, EC 3.2.1.52). Catalysed by hexosaminidase: nagZ.
alpha-D-Galactosyl-(1->4)-beta-D-galactosyl-(1->4)-beta-D-glucosyl-(1<->1)-ceramide => Lactosylceramide. alpha-D-Galactosyl-(1->4)-beta-D-galactosyl-(1->4)-beta-D-glucosyl-(1<->1)-ceramide + H2O <=> D-Galactose + Lactosylceramide (R03618, EC 3.2.1.22). Catalysed by alpha-galactosidase: galA_1, galA_2, Psuf_080560, Psuf_000080.
N-Acetyl-D-galactosaminyl-(N-acetylneuraminyl)-D-galactosyl-D-glucosylceramide => GM3. N-Acetyl-D-galactosaminyl-(N-acetylneuraminyl)-D-galactosyl-D-glucosylceramide + H2O <=> GM3 + N-Acetyl-D-galactosamine (R04586, EC 3.2.1.52). Catalysed by hexosaminidase: nagZ.
GA2 => Lactosylceramide. GA2 + H2O <=> Lactosylceramide + N-Acetyl-D-galactosamine (R03492, EC 3.2.1.52). Catalysed by hexosaminidase: nagZ.
D-Glucosylsphingosine => Sphingosine. D-Glucosylsphingosine + H2O <=> D-Glucose + Sphingosine (R13178, EC 3.2.1.45). Catalysed by glucosylceramidase: srfJ.
